# Cellular respiration > oxidative phosphorylation > cytochrome c > CCM cytochrome c maturation system (system I) > apocytochrome-heme assembly complex > component CcmFc

Organism: Solanum lycopersicum
Source: MapMan bin assignment (MapMan store resource 539)

Genes assigned to this bin (2):
- yp_009430454.1
- Solyc00g052430

Identifier: 2.4.4.2.3.1
Parent bin: Cellular respiration > oxidative phosphorylation > cytochrome c > CCM cytochrome c maturation system (system I) > apocytochrome-heme assembly complex
